(R)-pantothenate biosynthesis in Thiogranum longum

Class: Cofactor biosynthesis. Proteins placed by automatic annotation (unreviewed entries).

Sub-pathway: (R)-pantoate from 3-methyl-2-oxobutanoate
Step 1 of 2: 3-methyl-2-oxobutanoate hydroxymethyltransferase (EC 2.1.2.11). Genes: panB (DFR30_2289, A0A4R1HC44)
  (6R)-5,10-methylene-5,6,7,8-tetrahydrofolate + 3-methyl-2-oxobutanoate + H2O = 2-dehydropantoate + (6S)-5,6,7,8-tetrahydrofolate [RHEA:11824]

Sub-pathway: beta-alanine from L-aspartate
Step 1 of 1: aspartate 1-decarboxylase (EC 4.1.1.11). Genes: panD (DFR30_2287, A0A4V2PH21)
  L-aspartate + H(+) = beta-alanine + CO2 [RHEA:19497]

Sub-pathway: (R)-pantothenate from (R)-pantoate and beta-alanine
Step 1 of 1: pantoate--beta-alanine ligase (AMP-forming) (EC 6.3.2.1). Genes: panC (DFR30_2288, A0A4R1HAL7)
  (R)-pantoate + beta-alanine + ATP = (R)-pantothenate + AMP + diphosphate + H(+) [RHEA:10912]
